MapMan bin: RNA biosynthesis > RNA polymerase II-dependent transcription > transcription elongation > SPT6-IWS1 transcription elongation complex > component SPT6
Species: Calamus simplicifolius
Database: MapMan bin assignment (PLAZA 5.0)
Identifier: 15.3.5.4.1
Parent bin: RNA biosynthesis > RNA polymerase II-dependent transcription > transcription elongation > SPT6-IWS1 transcription elongation complex

Genes assigned to this bin (1):
- CALSI_Maker00003378
